Monobactam biosynthesis - Paenibacillus xylanexedens
KEGG pathway pxl00261
Organism: Paenibacillus xylanexedens (Prokaryotes > Bacteria > Bacilli > Paenibacillus)
Genes are placed on KEGG's reference pathway by orthology. The organism may not use every step.
Class: Metabolism > Biosynthesis of other secondary metabolites

Monobactams are beta-lactam antibiotics containing a monocyclic beta-lactam nucleus, which is structurally different from penicillin and cephalosporin core structures with another fused ring. This diagram shows biosynthesis of nocardicin A, a naturally occurring monobactam, via the pentapeptide formed by condensation of L-4-hydroxyphenylglycine (L-pHPG), L-arginine and L-serine. Other naturally occurring monobactams are also shown but the biosynthetic pathway is not yet fully characterized. Sulfazecin and other 3-aminomonobactamic acid derivatives are derived from serine or threonine, and tabtoxinine-beta-lactam is a phytotoxin. Aztreonam, a synthetic monobactam originally isolated as SQ 26,180 from Chromobacterium violaceum, is the first clinically used monobactam.

## Reactions
L-Aspartate => 4-Phospho-L-aspartate. ATP + L-Aspartate <=> ADP + 4-Phospho-L-aspartate (R00480, EC 2.7.2.4). Catalysed by aspartate kinase: BS614_15295, BS614_23140.
Sulfate => Adenylyl sulfate. ATP + Sulfate <=> Diphosphate + Adenylyl sulfate (R00529, EC 2.7.7.4). Catalysed by sulfate adenylyltransferase: BS614_30110.
Pyruvate + L-Aspartate 4-semialdehyde => (2S,4S)-4-Hydroxy-2,3,4,5-tetrahydrodipicolinate. L-Aspartate 4-semialdehyde + Pyruvate <=> (2S,4S)-4-Hydroxy-2,3,4,5-tetrahydrodipicolinate + H2O (R10147, EC 4.3.3.7). Catalysed by 4-hydroxy-tetrahydrodipicolinate synthase: BS614_15300.
(2S,4S)-4-Hydroxy-2,3,4,5-tetrahydrodipicolinate => 2,3,4,5-Tetrahydrodipicolinate. 2,3,4,5-Tetrahydrodipicolinate + NAD+ + H2O <=> (2S,4S)-4-Hydroxy-2,3,4,5-tetrahydrodipicolinate + NADH + H+ (R04198, EC 1.17.1.8). Catalysed by 4-hydroxy-tetrahydrodipicolinate reductase: BS614_22405.
(2S,4S)-4-Hydroxy-2,3,4,5-tetrahydrodipicolinate => 2,3,4,5-Tetrahydrodipicolinate. 2,3,4,5-Tetrahydrodipicolinate + NADP+ + H2O <=> (2S,4S)-4-Hydroxy-2,3,4,5-tetrahydrodipicolinate + NADPH + H+ (R04199, EC 1.17.1.8). Catalysed by 4-hydroxy-tetrahydrodipicolinate reductase: BS614_22405.

## Other genes on the map
BS614_17440: aspartate-semialdehyde dehydrogenase [K00133; EC 1.2.1.11]
